Vitamin B6 metabolism - Yersinia enterocolitica FORC_002
KEGG pathway yef00750
Organism: Yersinia enterocolitica FORC_002 (Prokaryotes > Bacteria > Enterobacteria > Yersinia)
Projected from a reference pathway through KEGG orthologs, so not all of it need apply to this organism.
Class: Metabolism > Metabolism of cofactors and vitamins

[Pyridoxal phosphate biosynthesis, erythrose-4P => pyridoxal-P (module M00124, complete in this genome)]
Step 1: D-Erythrose 4-phosphate <=> 4-Phospho-D-erythronate. D-Erythrose 4-phosphate + NAD+ + H2O <=> 4-Phospho-D-erythronate + NADH + H+ (R01825, EC 1.2.1.72). Catalysed by D-erythrose 4-phosphate dehydrogenase: FORC2_0727.
Step 2: 4-Phospho-D-erythronate <=> 2-Oxo-3-hydroxy-4-phosphobutanoate. 4-Phospho-D-erythronate + NAD+ <=> 2-Oxo-3-hydroxy-4-phosphobutanoate + NADH + H+ (R04210, EC 1.1.1.290). Catalysed by erythronate-4-phosphate dehydrogenase: FORC2_1357.
Step 3: 2-Oxo-3-hydroxy-4-phosphobutanoate <=> O-Phospho-4-hydroxy-L-threonine. O-Phospho-4-hydroxy-L-threonine + 2-Oxoglutarate <=> 2-Oxo-3-hydroxy-4-phosphobutanoate + L-Glutamate (R05085, EC 2.6.1.52). Catalysed by phosphoserine aminotransferase: FORC2_1566.
Step 4: O-Phospho-4-hydroxy-L-threonine => 2-Amino-3-oxo-4-phosphonooxybutyrate. O-Phospho-4-hydroxy-L-threonine + NAD+ <=> 2-Amino-3-oxo-4-phosphonooxybutyrate + NADH + H+ (R05681, EC 1.1.1.262). Catalysed by 4-hydroxythreonine-4-phosphate dehydrogenase: FORC2_3466.
Step 5: 2-Amino-3-oxo-4-phosphonooxybutyrate => 3-Amino-2-oxopropyl phosphate. 2-Amino-3-oxo-4-phosphonooxybutyrate <=> 3-Amino-2-oxopropyl phosphate + CO2 (R07406, EC 1.1.1.262). Catalysed by 4-hydroxythreonine-4-phosphate dehydrogenase: FORC2_3466.
Step 6: 3-Amino-2-oxopropyl phosphate => Pyridoxine phosphate. 3-Amino-2-oxopropyl phosphate + 1-Deoxy-D-xylulose 5-phosphate <=> Pyridoxine phosphate + Orthophosphate + 2 H2O (R05838, EC 2.6.99.2). Catalysed by pyridoxine 5-phosphate synthase: FORC2_1036.
Step 7: Pyridoxine phosphate => Pyridoxal phosphate. Pyridoxine phosphate + Oxygen <=> Hydrogen peroxide + Pyridoxal phosphate (R00278, EC 1.4.3.5). Catalysed by pyridoxamine 5'-phosphate oxidase: FORC2_2163.

[Further reactions]
* O-Phospho-4-hydroxy-L-threonine => 4-Hydroxy-L-threonine. O-Phospho-4-hydroxy-L-threonine + H2O <=> 4-Hydroxy-L-threonine + Orthophosphate (R05086, EC 4.2.3.1). Catalysed by threonine synthase: FORC2_3493.
* Pyridoxal => Pyridoxal phosphate. ATP + Pyridoxal <=> ADP + Pyridoxal phosphate (R00174, EC 2.7.1.35). Catalysed by pyridoxine kinase: FORC2_2161.
* Pyridoxal phosphate => Pyridoxal. Pyridoxal phosphate + H2O <=> Pyridoxal + Orthophosphate (R00173, EC 3.1.3.74). Catalysed by pyridoxal phosphatase: FORC2_2890; sugar-phosphatase / pyridoxal phosphatase: FORC2_3893.
* Pyridoxine <=> Pyridoxal. Pyridoxine + Oxygen <=> Pyridoxal + Hydrogen peroxide (R01711, EC 1.4.3.5). Catalysed by pyridoxamine 5'-phosphate oxidase: FORC2_2163.
* Pyridoxine => Pyridoxine phosphate. ATP + Pyridoxine <=> ADP + Pyridoxine phosphate (R01909, EC 2.7.1.35). Catalysed by pyridoxine kinase: FORC2_2161.
* Pyridoxine phosphate => Pyridoxine. Pyridoxine + Orthophosphate <=> Pyridoxine phosphate + H2O (R01911, EC 3.1.3.74). Catalysed by sugar-phosphatase / pyridoxal phosphatase: FORC2_3893.
* Pyridoxamine phosphate => Pyridoxal phosphate. Pyridoxamine phosphate + H2O + Oxygen <=> Pyridoxal phosphate + Ammonia + Hydrogen peroxide (R00277, EC 1.4.3.5). Catalysed by pyridoxamine 5'-phosphate oxidase: FORC2_2163.
* Pyridoxamine <=> Pyridoxal. Pyridoxamine + H2O + Oxygen <=> Pyridoxal + Ammonia + Hydrogen peroxide (R01710, EC 1.4.3.5). Catalysed by pyridoxamine 5'-phosphate oxidase: FORC2_2163.
* Pyridoxamine => Pyridoxamine phosphate. ATP + Pyridoxamine <=> ADP + Pyridoxamine phosphate (R02493, EC 2.7.1.35). Catalysed by pyridoxine kinase: FORC2_2161.

[Modules complete in this genome]
* Pyridoxal phosphate biosynthesis, erythrose-4P => pyridoxal-P (M00124)
